Root structure development

Organism: Lupinus angustifolius
Source: Plant Reactome R-LAN-9640032; GO: root development (GO:0048364)

Inferred computationally, by protein orthology, from the curated rice pathway; names of forms and residue numbers follow that pathway's proteins.

Parent pathway: Vegetative structure development
Sub-pathways:
- Development of root hair
- Primary root development
- Crown root development
- Lateral root development
- Root elongation

Participating genes (sub-pathways included) (86): LOC109325073, LOC109325080, LOC109325280, LOC109325282, LOC109325538, LOC109325629, LOC109325767, LOC109325933, LOC109326047, LOC109326265, LOC109326951, LOC109327299, LOC109327361, LOC109328499, LOC109328651, LOC109329860, LOC109330357, LOC109330964, LOC109330993, LOC109331457, LOC109331968, LOC109332200, LOC109332753, LOC109333292, LOC109333302, LOC109333326, LOC109334306, LOC109334541, LOC109335820, LOC109336106, LOC109336465, LOC109336610, LOC109336925, LOC109337670, LOC109338347, LOC109340140, LOC109340253, LOC109342882, LOC109342934, LOC109343436, LOC109343801, LOC109345593, LOC109345726, LOC109345978, LOC109346708, LOC109348210, LOC109348707, LOC109349407, LOC109349729, LOC109349912, LOC109350159, LOC109350828, LOC109351042, LOC109351118, LOC109351237, LOC109351403, LOC109351516, LOC109351608, LOC109351624, LOC109352349, LOC109352595, LOC109353270, LOC109353346, LOC109354583, LOC109355352, LOC109356177, LOC109357188, LOC109357363, LOC109357516, LOC109358182, LOC109358524, LOC109358747, LOC109358998, LOC109359354, LOC109359396, LOC109359397, LOC109359940, LOC109359950, LOC109360636, LOC109362348, LOC109362562, LOC109363073, TanjilG_06259, TanjilG_10879, TanjilG_14410, TanjilG_18900